Protein modification > phosphorylation > CAMK protein kinase superfamily > SNF1-related SnRK1 kinase complex > regulatory subunit beta
Medicago truncatula, MapMan bin assignment (PLAZA 5.0)

Identifier: 18.4.5.1.2
Parent bin: Protein modification > phosphorylation > CAMK protein kinase superfamily > SNF1-related SnRK1 kinase complex

Genes assigned to this bin (6):
- Medtr0446s0050
- Medtr2g026695
- Medtr2g095290
- Medtr4g133970
- Medtr5g088270
- Medtr5g098510
